FAD biosynthesis in Haloplanus vescus

Class: Cofactor biosynthesis. Proteins placed by automatic annotation (unreviewed entries).

Sub-pathway: FAD from FMN
Step 1 of 1: FAD synthase (EC 2.7.7.2). Genes: ribL (SAMN04488065_0747, A0A1H3WEM7)
  FMN + ATP + H(+) = FAD + diphosphate [RHEA:17237]
